L-tyrosine biosynthesis in Falsibacillus albus

Class: Amino-acid biosynthesis. Proteins placed by automatic annotation (unreviewed entries).

Sub-pathway: (4-hydroxyphenyl)pyruvate from prephenate (NAD(+) route)
Step 1 of 1: prephenate dehydrogenase (EC 1.3.1.12). Genes: D9X91_11425 (A0A3L7JXW1)
  prephenate + NAD(+) = 3-(4-hydroxyphenyl)pyruvate + CO2 + NADH [RHEA:13869]
